Pathway: Selenocompound metabolism - Alloalcanivorax dieselolei
KEGG pathway adi00450
Organism: Alloalcanivorax dieselolei (Prokaryotes > Bacteria > other Gammaproteobacteria > Alloalcanivorax)
Derived from the reference map by orthology, which does not show that the pathway is active here.
Class: Metabolism > Metabolism of other amino acids

Reactions
- L-Selenocysteine => L-Alanine + Hydrogen selenide. L-Selenocysteine + Reduced acceptor <=> Hydrogen selenide + L-Alanine + Acceptor (R03599, EC 4.4.1.16). Catalysed by cysteine desulfurase / selenocysteine lyase: csdA (B5T_01186).
- Hydrogen selenide => Selenophosphoric acid. ATP + Hydrogen selenide + H2O <=> AMP + Selenophosphoric acid + Orthophosphate (R03595, EC 2.7.9.3). Catalysed by selenide, water dikinase: B5T_01449.
- Selenate => Adenylyl selenate. ATP + Selenate <=> Diphosphate + Adenylyl selenate (R04929, EC 2.7.7.4). Catalysed by sulfate adenylyltransferase: sat (B5T_03560).
- Selenohomocysteine => L-Selenomethionine. Selenohomocysteine + 5-Methyltetrahydropteroyltri-L-glutamate <=> L-Selenomethionine + Tetrahydropteroyltri-L-glutamate (R09365, EC 2.1.1.13, 2.1.1.14). Catalysed by 5-methyltetrahydrofolate--homocysteine methyltransferase: metH (B5T_02222); 5-methyltetrahydropteroyltriglutamate--homocysteine methyltransferase: metE (B5T_01568).
- L-Selenomethionine => Selenomethionyl-tRNA(Met). ATP + L-Selenomethionine + tRNA(Met) <=> AMP + Diphosphate + Selenomethionyl-tRNA(Met) (R04773, EC 6.1.1.10). Catalysed by methionyl-tRNA synthetase: metG (B5T_02958).
- Selenite => Hydrogen selenide. Hydrogen selenide + 3 NADP+ + 3 H2O <=> Selenite + 3 NADPH + 5 H+ (R03596, EC 1.8.1.9). Catalysed by thioredoxin reductase (NADPH): trxB (B5T_01992).
- Methylselenic acid => Methaneselenol. 2 NADPH + 2 H+ + Methylselenic acid <=> 2 NADP+ + 2 H2O + Methaneselenol (R09372, EC 1.8.1.9). Catalysed by thioredoxin reductase (NADPH): trxB.
